Organism: Streptomyces parvus. Proteins placed by automatic annotation (unreviewed entries).

Member: UDP-N-acetylglucosamine diphosphorylase (EC 2.7.7.23); glucosamine-1-phosphate N-acetyltransferase (EC 2.3.1.157). Genes: glmU (FY004_33675, A0A5D4IAY1)
  N-acetyl-alpha-D-glucosamine 1-phosphate + UTP + H(+) = UDP-N-acetyl-alpha-D-glucosamine + diphosphate [RHEA:13509]
  alpha-D-glucosamine 1-phosphate + acetyl-CoA = N-acetyl-alpha-D-glucosamine 1-phosphate + CoA + H(+) [RHEA:13725]

Pathway: LPS lipid A biosynthesis (bacterial outer membrane biogenesis) in Streptomyces parvus.
